# Riboflavin metabolism - Frankia casuarinae
KEGG pathway fra00740
Organism: Frankia casuarinae (Prokaryotes > Bacteria > Actinomycetota > Frankia)
Derived from the reference map by orthology, which does not show that the pathway is active here.
Class: Metabolism > Metabolism of cofactors and vitamins

Riboflavin biosynthesis, plants and bacteria, GTP => riboflavin/FMN/FAD (module M00125, partly present):
(1) GTP => 2,5-Diamino-6-(5-phospho-D-ribosylamino)pyrimidin-4(3H)-one. GTP + 4 H2O <=> Formate + 2,5-Diamino-6-(5-phospho-D-ribosylamino)pyrimidin-4(3H)-one + 2 Orthophosphate (R00425, EC 3.5.4.25). Catalysed by 3,4-dihydroxy 2-butanone 4-phosphate synthase / GTP cyclohydrolase II: Francci3_3186.
(2) 2,5-Diamino-6-(5-phospho-D-ribosylamino)pyrimidin-4(3H)-one => 5-Amino-6-(5'-phosphoribosylamino)uracil. 2,5-Diamino-6-(5-phospho-D-ribosylamino)pyrimidin-4(3H)-one + H2O <=> 5-Amino-6-(5'-phosphoribosylamino)uracil + Ammonia (R03459, EC 3.5.4.26). Catalysed by diaminohydroxyphosphoribosylaminopyrimidine deaminase / 5-amino-6-(5-phosphoribosylamino)uracil reductase: Francci3_2146.
(3) 5-Amino-6-(5'-phosphoribosylamino)uracil => 5-Amino-6-(5'-phospho-D-ribitylamino)uracil. 5-Amino-6-(5'-phospho-D-ribitylamino)uracil + NADP+ <=> 5-Amino-6-(5'-phosphoribosylamino)uracil + NADPH + H+ (R03458, EC 1.1.1.193). Catalysed by diaminohydroxyphosphoribosylaminopyrimidine deaminase / 5-amino-6-(5-phosphoribosylamino)uracil reductase: Francci3_2146.
(4) 5-Amino-6-(5'-phospho-D-ribitylamino)uracil => 5-Amino-6-(1-D-ribitylamino)uracil. Reaction R07280. No gene is listed for this step.
(5) New starting compound: D-Ribulose 5-phosphate => L-3,4-Dihydroxybutan-2-one 4-phosphate. D-Ribulose 5-phosphate <=> L-3,4-Dihydroxybutan-2-one 4-phosphate + Formate (R07281, EC 4.1.99.12). Catalysed by 3,4-dihydroxy 2-butanone 4-phosphate synthase / GTP cyclohydrolase II: Francci3_3186.
(6) 5-Amino-6-(1-D-ribitylamino)uracil + L-3,4-Dihydroxybutan-2-one 4-phosphate => 6,7-Dimethyl-8-(D-ribityl)lumazine. 5-Amino-6-(1-D-ribitylamino)uracil + L-3,4-Dihydroxybutan-2-one 4-phosphate <=> 6,7-Dimethyl-8-(D-ribityl)lumazine + 2 H2O + Orthophosphate (R04457, EC 2.5.1.78). Catalysed by 6,7-dimethyl-8-ribityllumazine synthase: Francci3_3185.
(7) 6,7-Dimethyl-8-(D-ribityl)lumazine => Riboflavin. 2 6,7-Dimethyl-8-(D-ribityl)lumazine <=> Riboflavin + 5-Amino-6-(1-D-ribitylamino)uracil (R00066, EC 2.5.1.9). Catalysed by riboflavin synthase: Francci3_3187.
(8) Riboflavin => FMN. ATP + Riboflavin <=> ADP + FMN (R00549, EC 2.7.1.26). Catalysed by riboflavin kinase / FMN adenylyltransferase: Francci3_3557.
(9) FMN => FAD. ATP + FMN <=> Diphosphate + FAD (R00161, EC 2.7.7.2). Catalysed by riboflavin kinase / FMN adenylyltransferase: Francci3_3557.

Further reactions:
- Reduced FMN => Dimethylbenzimidazole. Reduced FMN + Oxygen <=> Dimethylbenzimidazole + D-Erythrose 4-phosphate + H2O (R09083, EC 1.13.11.79). Catalysed by 5,6-dimethylbenzimidazole synthase: Francci3_2878.
- Dimethylallyl phosphate + Reduced FMN => Prenylated FMNH2. Dimethylallyl phosphate + Reduced FMN <=> Prenylated FMNH2 + Orthophosphate (R11225, EC 2.5.1.129). Catalysed by flavin prenyltransferase: Francci3_0517.
- FMN => Reduced FMN. Reduced FMN + NADP+ <=> FMN + NADPH + H+ (R05706, EC 1.5.1.38). Catalysed by FMN reductase: Francci3_3454.
